One subsystem of 16bestgem Pythium ultimum, a genome-scale metabolic model of Globisporangium ultimum: 4 reactions and 8 genes.

reaction | equation | compartment | EC | gene rule | PMID
2-aceto-2-hydroxy-butyrate synthase | H+ + pyruvate + 2-oxobutanoate => (S)-2-aceto-2-hydroxybutanoate + CO2 | cytosol | - | (PYU1_T000792) or (PYU1_T004370) or (PYU1_T009337) | -
L-Isoleucine:2-oxoglutarate aminotransferase | L-isoleucine + 2-oxoglutarate <=> L-glutamate + (3S)-3-methyl-2-oxopentanoate | cytosol | - | PYU1_T007342 | -
2,3-Dihydroxy-3-methylvalerate dehydratase | (R)-2,3-dihydroxy-3-methylpentanoate => (3S)-3-methyl-2-oxopentanoate + H2O | cytosol | - | PYU1_T005932 | -
(R)-2-Methylmalate hydro-lyase | (R)-citramalate <=> citraconate + H2O | cytosol | - | (PYU1_T004809 and PYU1_T002876) or (PYU1_T014353) | -

Genes: PYU1_T000792, PYU1_T004370, PYU1_T009337, PYU1_T007342, PYU1_T005932, PYU1_T004809, PYU1_T002876, PYU1_T014353

Subsystem: L-isoleucine biosynthesis II